Pathway: Streptomycin biosynthesis - Nitratireductor thuwali
KEGG pathway ntu00521
Organism: Nitratireductor thuwali (Prokaryotes > Bacteria > Alphaproteobacteria > Nitratireductor)
Derived from the reference map by orthology, which does not show that the pathway is active here.
Class: Metabolism > Biosynthesis of other secondary metabolites

dTDP-L-Rha biosynthesis, Glc-1P => dTDP-L-Rha (module M00793, complete in this genome):
Step 1: D-Glucose 1-phosphate => dTDP-glucose. dTTP + D-Glucose 1-phosphate <=> Diphosphate + dTDP-glucose (R02328, EC 2.7.7.24). Catalysed by glucose-1-phosphate thymidylyltransferase: rmlA (NTH_02727).
Step 2: dTDP-glucose => dTDP-4-oxo-6-deoxy-D-glucose. dTDP-glucose <=> dTDP-4-oxo-6-deoxy-D-glucose + H2O (R06513, EC 4.2.1.46). Catalysed by dTDP-glucose 4,6-dehydratase: rffG (NTH_02725), strE_2 (NTH_03123).
Step 3: dTDP-4-oxo-6-deoxy-D-glucose <=> dTDP-4-dehydro-beta-L-rhamnose (R06514, EC 5.1.3.13). Catalysed by dTDP-4-dehydrorhamnose 3,5-epimerase: rmlC (NTH_02726).
Step 4: dTDP-4-dehydro-beta-L-rhamnose => dTDP-L-rhamnose. dTDP-L-rhamnose + NADP+ <=> dTDP-4-dehydro-beta-L-rhamnose + NADPH + H+ (R02777, EC 1.1.1.133). Catalysed by dTDP-4-dehydrorhamnose reductase: rfbD (NTH_02724).

Further reactions:
- D-Glucose 1-phosphate <=> D-Glucose 6-phosphate (R08639, EC 5.4.2.2). Catalysed by phosphomannomutase / phosphoglucomutase: algC (NTH_03317).
- 1D-myo-Inositol 3-phosphate => myo-Inositol. 1D-myo-Inositol 3-phosphate + H2O <=> myo-Inositol + Orthophosphate (R01187, EC 3.1.3.25). Catalysed by myo-inositol-1(or 4)-monophosphatase: suhB_1 (NTH_01728), suhB_2 (NTH_02583), hisN_2 (NTH_03009).
- myo-Inositol => 2,4,6/3,5-Pentahydroxycyclohexanone. myo-Inositol + NAD+ <=> 2,4,6/3,5-Pentahydroxycyclohexanone + NADH + H+ (R01183, EC 1.1.1.18). Catalysed by myo-inositol 2-dehydrogenase / D-chiro-inositol 1-dehydrogenase: idhA (NTH_03084), iolG_3 (NTH_04376).
- D-Glucose => D-Glucose 6-phosphate. ATP + D-Glucose <=> ADP + D-Glucose 6-phosphate (R00299, EC 2.7.1.2). Catalysed by glucokinase: glk (NTH_02237).

Modules complete in this genome:
- dTDP-L-Rha biosynthesis, Glc-1P => dTDP-L-Rha (M00793)
